Purine salvage in Hartmannibacter diazotrophicus E19T

Genome GCF_900231165.1 (Alphaproteobacteria); 3 of 5 orthologous groups present.

- XapA, Purine nucleoside phosphorylase (COG0005; EC 2.4.2.1): HDIA_RS03310 (WP_099554325.1, 277 aa), HDIA_RS15050 (WP_099558927.1, 292 aa)
- Apt, Adenine/guanine phosphoribosyltransferases (COG0503; EC 2.4.2.7): HDIA_RS10740 (WP_245884237.1, 207 aa), HDIA_RS12780 (WP_099556518.1, 171 aa), HDIA_RS17185 (WP_099558972.1, 234 aa)
- HptA, Hypoxanthine-guanine phosphoribosyltransferase (COG0634; EC 2.4.2.8): HDIA_RS22005 (WP_099558101.1, 182 aa)
Not found in this genome: DeoD (COG0813), Hpt1 (COG2236)
